Organism: Solanum tuberosum
Source: MapMan bin assignment (Mercator4 v7, UniTato)

3 (1):
Soltu.DM.10G000370

Adenosine (19):
PGSC0003DMG400002411, PGSC0003DMG402020324, Soltu.DM.01G012820, Soltu.DM.01G012830, Soltu.DM.01G037930, Soltu.DM.03G020500, Soltu.DM.03G023730, Soltu.DM.03G023770, Soltu.DM.03G026180, Soltu.DM.05G026890, Soltu.DM.05G026900, Soltu.DM.06G014180, Soltu.DM.06G028050, Soltu.DM.08G015150, Soltu.DM.08G029240, Soltu.DM.09G000700, Soltu.DM.09G000710, Soltu.DM.10G013360, Sotub09g011780

N6-methyladenosine demethylation (5):
Soltu.DM.01G043090, Soltu.DM.02G005900, Soltu.DM.02G023950, Soltu.DM.06G034880, Soltu.DM.09G022420

MapMan bin: RNA processing > mRNA modification > mRNA methylation
Identifier: 15.4.7
Parent bin: RNA processing > mRNA modification
Child terms with annotated genes: 15 > 4 > 7 > 3 (1); RNA processing > mRNA modification > mRNA methylation > adenosine N6-methylation (19); RNA processing > mRNA modification > mRNA methylation > N6-methyladenosine demethylation (5)
